One subsystem of EMBL GEMs Hathewaya proteolytica DSM 3090, a genome-scale metabolic model of Hathewaya proteolytica DSM 3090: 26 reactions and 9 genes.
The model file names no subsystems; reactions are grouped by the subsystem or pathway that their identifiers have in BiGG, VMH, KEGG or MetaCyc, so a group may be only a fragment of its pathway.

1. Acetaldehyde reversible transport
   Acetaldehyde [extracellular space] <=> Acetaldehyde [cytosol]
   Genes: none (spontaneous)

2. L alanine reversible transport via proton symport
   L-Alanine [extracellular space] + H+ [extracellular space] <=> L-Alanine [cytosol] + H+ [cytosol]
   Genes: WP_072903073.1 or WP_072903565.1

3. Alanine-Sodium symporter
   L-Alanine [extracellular space] + Sodium [extracellular space] => L-Alanine [cytosol] + Sodium [cytosol]
   Genes: WP_072903565.1

4. Benzoate transport (diffusion)
   Benzoate [extracellular space] <=> Benzoate [cytosol]
   Genes: none (spontaneous)

5. Lysine/Cadaverine antiporter
   1,5-Diaminopentane [cytosol] + H+ [extracellular space] + L-Lysine [extracellular space] => H+ [cytosol] + L-Lysine [cytosol] + 1,5-Diaminopentane [extracellular space]

6. CO2 transporter via diffusion
   CO2 [extracellular space] <=> CO2 [cytosol]
   Genes: none (spontaneous)

7. M-diaminopimelic acid ABC transport
   ATP [cytosol] + H2O [cytosol] + Meso-2,6-Diaminoheptanedioate [extracellular space] => Meso-2,6-Diaminoheptanedioate [cytosol] + ADP [cytosol] + H+ [cytosol] + Phosphate [cytosol]

8. Deoxycytidine transport in via proton symport
   Deoxycytidine [extracellular space] + H+ [extracellular space] => Deoxycytidine [cytosol] + H+ [cytosol]

9. L-fucose transport via proton symport
   L-Fucose [extracellular space] + H+ [extracellular space] <=> L-Fucose [cytosol] + H+ [cytosol]
   Genes: WP_084672279.1

10. Glyceraldehyde facilitated diffusion
   D-Glyceraldehyde [extracellular space] <=> D-Glyceraldehyde [cytosol]

11. Glycine reversible transport via proton symport
   Glycine [extracellular space] + H+ [extracellular space] <=> Glycine [cytosol] + H+ [cytosol]
   Genes: WP_072903565.1

12. Glutathione transport
   Reduced glutathione [extracellular space] => Reduced glutathione [cytosol]

13. Guanine reversible transport via proton symport
   Guanine [extracellular space] + H+ [extracellular space] => Guanine [cytosol] + H+ [cytosol]
   Genes: WP_072901160.1

14. H2O transport via diffusion
   H2O [extracellular space] <=> H2O [cytosol]
   Genes: none (spontaneous)

15. H2St
   Hydrogen sulfide [extracellular space] <=> Hydrogen sulfide [cytosol]
   Genes: none (spontaneous)

16. Hypoxanthine reversible transport via proton symport
   H+ [extracellular space] + Hypoxanthine [extracellular space] => H+ [cytosol] + Hypoxanthine [cytosol]
   Genes: WP_072901160.1

17. Potassium reversible transport  via proton symport
   H+ [extracellular space] + Potassium [extracellular space] => H+ [cytosol] + Potassium [cytosol]
   Genes: WP_072904039.1 or (WP_072904039.1 and WP_084672219.1)

18. Lactose transport via proton symport
   H+ [extracellular space] + Lactose [extracellular space] <=> H+ [cytosol] + Lactose [cytosol]

19. L lactate reversible transport via proton symport
   H+ [extracellular space] + L-Lactate [extracellular space] <=> H+ [cytosol] + L-Lactate [cytosol]

20. Sodium proton antiporter  HNA is 11
   Sodium [cytosol] + H+ [extracellular space] => H+ [cytosol] + Sodium [extracellular space]
   Genes: WP_072901244.1 or WP_072901640.1

21. Ammonia reversible transport
   Ammonium [extracellular space] <=> Ammonium [cytosol]
   Genes: none (spontaneous)

22. NO transport (diffusion)
   Nitric oxide [extracellular space] <=> Nitric oxide [cytosol]

23. O2 transport  diffusion
   O2 [extracellular space] <=> O2 [cytosol]
   Genes: none (spontaneous)

24. Putrescine/ornithine antiporter
   Ornithine [cytosol] + Putrescine [extracellular space] <=> Putrescine [cytosol] + Ornithine [extracellular space]

25. L-serine via sodium symport
   Sodium [extracellular space] + L-Serine [extracellular space] => Sodium [cytosol] + L-Serine [cytosol]
   Genes: WP_072902843.1

26. L-threonine  via sodium symport
   Sodium [extracellular space] + L-Threonine [extracellular space] => Sodium [cytosol] + L-Threonine [cytosol]
   Genes: WP_072902843.1

Genes: WP_072903073.1, WP_072903565.1, WP_084672279.1, WP_072901160.1, WP_072904039.1, WP_084672219.1, WP_072901244.1, WP_072901640.1, WP_072902843.1

Subsystem: Transport, extracellular